# RNA processing > organelle machinery > pre-mRNA splicing > mitochondrial RNA splicing > group-II intron splicing > type-II splicing factor (nMAT3/4)

Organism: Citrus clementina
Source: MapMan bin assignment (PLAZA 5.0)

Genes assigned to this bin (1):
- Ciclev10003761m.g

Identifier: 16.11.4.2.1.3
Parent bin: RNA processing > organelle machinery > pre-mRNA splicing > mitochondrial RNA splicing > group-II intron splicing
